EMBL GEMs Maribius pelagius DSM 26893: Valine, leucine and isoleucine degradation
Organism: Maribius pelagius DSM 26893
4 reactions and 2 genes.
The model file names no subsystems; reactions are grouped by the subsystem or pathway that their identifiers have in BiGG, VMH, KEGG or MetaCyc, so a group may be only a fragment of its pathway.

1. 3-hydroxyacyl-CoA dehydratase (3-hydroxyisobutyryl-CoA) (mitochondria), EC 4.2.1.17
   H2O + 2-Methylprop-2-enoyl-CoA → (S)-3-Hydroxyisobutyryl-CoA  (cytosol)

2. 2 Methylprop 2 enoyl CoA  2 Methylbut 2 enoyl CoA, EC 4.2.1.17
   H2O + Trans-2-Methylbut-2-enoyl-CoA ⇌ (S)-3-Hydroxy-2-methylbutyryl-CoA  (cytosol)
   Genes: WP_091846148.1

3. 3 hydroxyacyl CoA dehydrogenase  2 Methylacetoacetyl CoA, EC 1.1.1.35
   NAD+ + (S)-3-Hydroxy-2-methylbutyryl-CoA ⇌ H+ + NADH + 2-Methyl-3-acetoacetyl-CoA  (cytosol)

4. 2-Methylacetyl-CoA thiolase, EC 2.3.1.9
   CoA + 2-Methyl-3-acetoacetyl-CoA → Acetyl-CoA + Propanoyl-CoA  (cytosol)
   Genes: WP_091845941.1